MapMan bin: Amino acid metabolism > aspartate group amino acid biosynthesis > aspartate-derived amino acids > threonine
Species: Cucumis sativus
Database: MapMan bin assignment (MapMan store resource 536)
Identifier: 4.2.2.7
Parent bin: Amino acid metabolism > aspartate group amino acid biosynthesis > aspartate-derived amino acids
Child terms with annotated genes: Amino acid metabolism > aspartate group amino acid biosynthesis > aspartate-derived amino acids > threonine > threonine synthase (2)

Amino acid metabolism > aspartate group amino acid biosynthesis > aspartate-derived amino acids > threonine > threonine synthase (2):
- csav3_1g040720
- csav3_2g001290
